Organism: Pseudomonas poae. Proteins placed by automatic annotation (unreviewed entries).

Member: enoyl-CoA hydratase (EC 4.2.1.17); 3-hydroxyacyl-CoA dehydrogenase (EC 1.1.1.35); 3-hydroxybutyryl-CoA epimerase (EC 5.1.2.3); Delta(3)-Delta(2)-enoyl-CoA isomerase (EC 5.3.3.8). Genes: fadB (CQZ99_11075, A0A2S9ETW5)
  a (3S)-3-hydroxyacyl-CoA = a (2E)-enoyl-CoA + H2O [RHEA:16105]
  a (3S)-3-hydroxyacyl-CoA + NAD(+) = a 3-oxoacyl-CoA + NADH + H(+) [RHEA:22432]
  a 4-saturated-(3S)-3-hydroxyacyl-CoA = a (3E)-enoyl-CoA + H2O [RHEA:20724]
  (3S)-3-hydroxybutanoyl-CoA = (3R)-3-hydroxybutanoyl-CoA [RHEA:21760]
  a (3E)-enoyl-CoA = a 4-saturated (2E)-enoyl-CoA [RHEA:45228]
  a (3Z)-enoyl-CoA = a 4-saturated (2E)-enoyl-CoA [RHEA:45900]
Member: long-chain-acyl-CoA dehydrogenase (EC 1.3.8.8); medium-chain acyl-CoA dehydrogenase (EC 1.3.8.7). Genes: CQZ99_23220 (A0A2S9EBN1), fadE (CQZ99_22895, A0A2S9EC27)
  a long-chain 2,3-saturated fatty acyl-CoA + oxidized [electron-transfer flavoprotein] + H(+) = a long-chain (2E)-enoyl-CoA + reduced [electron-transfer flavoprotein] [RHEA:17721]
  a medium-chain 2,3-saturated fatty acyl-CoA + oxidized [electron-transfer flavoprotein] + H(+) = a medium-chain (2E)-enoyl-CoA + reduced [electron-transfer flavoprotein] [RHEA:14477]
Member: acetyl-CoA C-acyltransferase (EC 2.3.1.16). Genes: fadA (CQZ99_11070, A0A2S9ETX3)
  an acyl-CoA + acetyl-CoA = a 3-oxoacyl-CoA + CoA [RHEA:21564]
Member: 3-hydroxyacyl-CoA dehydrogenase (EC 1.1.1.35). Genes: CQZ99_15910 (A0A2S9ENQ5)
  a (3S)-3-hydroxyacyl-CoA + NAD(+) = a 3-oxoacyl-CoA + NADH + H(+) [RHEA:22432]
Other members. Genes: CQZ99_23430 (A0A2S9EBP2), CQZ99_20165 (A0A2S9EGG9)

Pathway: fatty acid beta-oxidation (lipid metabolism) in Pseudomonas poae.
